Organism: Solanum tuberosum
Source: MapMan bin assignment (PLAZA 5.0)

Genes assigned to this bin (2):
- LOC102581365 (D-xylose-proton symporter-like 3, chloroplastic)
- LOC102605744 (D-xylose-proton symporter-like 2)

MapMan bin: Solute transport > carrier-mediated transport > MFS superfamily > SP family > hexose transporter (VGT)
Identifier: 24.2.2.1.2
Parent bin: Solute transport > carrier-mediated transport > MFS superfamily > SP family
